Glutathione metabolism in Caenimonas sedimenti

Class: Sulfur metabolism. Proteins placed by automatic annotation (unreviewed entries).

Member: gamma-glutamyltransferase (EC 2.3.2.2); glutathione gamma-glutamate hydrolase (EC 3.4.19.13). Genes: ggt (FN976_03580, A0A562ZWF5)
  an N-terminal (5-L-glutamyl)-[peptide] + an alpha-amino acid = 5-L-glutamyl amino acid + an N-terminal L-alpha-aminoacyl-[peptide] [RHEA:23904]
  an S-substituted glutathione + H2O = an S-substituted L-cysteinylglycine + L-glutamate [RHEA:59468]
  glutathione + H2O = L-cysteinylglycine + L-glutamate [RHEA:28807]
